Organism: Chlamydomonas reinhardtii
Source: MapMan bin assignment (MapMan 3, JGI v5.5)

Genes assigned to this bin (3):
- CHLRE_12g556650v5 (uncharacterized protein)
- CHLRE_13g562950v5 (uncharacterized protein)
- CHLRE_13g571850v5 (uncharacterized protein)

MapMan bin: cell > division;protein > degradation > ubiquitin > E3 > APC
Parent bin: cell > division;protein > degradation > ubiquitin > E3
